MapMan bin: RNA biosynthesis > DNA-dependent RNA polymerase (Pol) complexes > Pol I catalytic components
Species: Triticum aestivum
Database: MapMan bin assignment (PLAZA 5.0)
Identifier: 15.1.1
Parent bin: RNA biosynthesis > DNA-dependent RNA polymerase (Pol) complexes
Child terms with annotated genes: RNA biosynthesis > DNA-dependent RNA polymerase (Pol) complexes > Pol I catalytic components > subunit 1 (3); RNA biosynthesis > DNA-dependent RNA polymerase (Pol) complexes > Pol I catalytic components > subunit 2 (3)

RNA biosynthesis > DNA-dependent RNA polymerase (Pol) complexes > Pol I catalytic components > subunit 1 (3):
LOC123114167 LOC123087765 LOC123123657

RNA biosynthesis > DNA-dependent RNA polymerase (Pol) complexes > Pol I catalytic components > subunit 2 (3):
- LOC123046729 (DNA-directed RNA polymerase I subunit 2)
- LOC123122163 (DNA-directed RNA polymerase I subunit 2)
- LOC123181150 (DNA-directed RNA polymerase I subunit 2)
